A KEGG organism pathway
Organism: Bacteroides hominis Tbg-22
The steps and any description are KEGG's general ones. This genome's genes are matched to them by orthology.
Only part of this genome's gene assignments is listed here.

Reactions
L-Phenylalanine <=> Phenylpyruvate. L-Phenylalanine + 2-Oxoglutarate <=> Phenylpyruvate + L-Glutamate (R00694, EC 2.6.1.9). Catalysed by histidinol-phosphate aminotransferase: hisC (OXB14_016950).

This pathway is Tropane, piperidine and pyridine alkaloid biosynthesis - Bacteroides hominis Tbg-22.
KEGG pathway bhom00960
Class: Metabolism > Biosynthesis of other secondary metabolites
